Organism: Salvia bowleyana
Source: MapMan bin assignment (PLAZA 5.0)

2-isopropylmalate synthase (1):
SalBow6G2448

Isopropylmalate isomerase heterodimer (6):
SalBow1G0783, SalBow1G7183, SalBow2G1480, SalBow3G1186, SalBow3G3468, SalBow6G1227

3-isopropylmalate dehydrogenase (1):
SalBow7G1960

MapMan bin: Amino acid metabolism > biosynthesis > pyruvate family > pyruvate-derived amino acids > leucine
Identifier: 4.1.3.2.5
Parent bin: Amino acid metabolism > biosynthesis > pyruvate family > pyruvate-derived amino acids
Child terms with annotated genes: Amino acid metabolism > biosynthesis > pyruvate family > pyruvate-derived amino acids > leucine > 2-isopropylmalate synthase (1); Amino acid metabolism > biosynthesis > pyruvate family > pyruvate-derived amino acids > leucine > isopropylmalate isomerase heterodimer (6); Amino acid metabolism > biosynthesis > pyruvate family > pyruvate-derived amino acids > leucine > 3-isopropylmalate dehydrogenase (1)
